Monobactam biosynthesis - Tomitella fengzijianii
KEGG pathway toy00261
Organism: Tomitella fengzijianii (Prokaryotes > Bacteria > Actinomycetota > Tomitella)
The steps and any description are KEGG's general ones. This genome's genes are matched to them by orthology.
Class: Metabolism > Biosynthesis of other secondary metabolites

Reactions:
  L-4-Hydroxyphenylglycine + L-Arginine + L-Serine => Nocardicin G. 5 ATP + 3 L-4-Hydroxyphenylglycine + L-Arginine + L-Serine + H2O <=> 5 AMP + 5 Diphosphate + Nocardicin G + L-4-Hydroxyphenylglycyl-L-arginine (R10880). Catalysed by MbtH protein: FO059_03565.
  L-Aspartate => 4-Phospho-L-aspartate. ATP + L-Aspartate <=> ADP + 4-Phospho-L-aspartate (R00480, EC 2.7.2.4). Catalysed by aspartate kinase: FO059_02550.
  Sulfate => Adenylyl sulfate. ATP + Sulfate <=> Diphosphate + Adenylyl sulfate (R00529, EC 2.7.7.4). Catalysed by bifunctional enzyme CysN/CysC: cysN (FO059_00650); sulfate adenylyltransferase subunit 1: FO059_12730; sulfate adenylyltransferase subunit 2: cysD (FO059_00645), FO059_12725.
  Pyruvate + L-Aspartate 4-semialdehyde => (2S,4S)-4-Hydroxy-2,3,4,5-tetrahydrodipicolinate. L-Aspartate 4-semialdehyde + Pyruvate <=> (2S,4S)-4-Hydroxy-2,3,4,5-tetrahydrodipicolinate + H2O (R10147, EC 4.3.3.7). Catalysed by 4-hydroxy-tetrahydrodipicolinate synthase: dapA (FO059_01000), dapA (FO059_10375).
  (2S,4S)-4-Hydroxy-2,3,4,5-tetrahydrodipicolinate => 2,3,4,5-Tetrahydrodipicolinate. 2,3,4,5-Tetrahydrodipicolinate + NAD+ + H2O <=> (2S,4S)-4-Hydroxy-2,3,4,5-tetrahydrodipicolinate + NADH + H+ (R04198, EC 1.17.1.8). Catalysed by 4-hydroxy-tetrahydrodipicolinate reductase: FO059_10400.
  (2S,4S)-4-Hydroxy-2,3,4,5-tetrahydrodipicolinate => 2,3,4,5-Tetrahydrodipicolinate. 2,3,4,5-Tetrahydrodipicolinate + NADP+ + H2O <=> (2S,4S)-4-Hydroxy-2,3,4,5-tetrahydrodipicolinate + NADPH + H+ (R04199, EC 1.17.1.8). Catalysed by 4-hydroxy-tetrahydrodipicolinate reductase: FO059_10400.

Other genes on the map:
  FO059_02555: aspartate-semialdehyde dehydrogenase [K00133; EC 1.2.1.11]
